Fe-Mo cofactor biosynthesis in Paraburkholderia caballeronis

Class: Cofactor biosynthesis. Proteins placed by automatic annotation (unreviewed entries).

Other members. Genes: SAMN05192542_101182 (A0A1H7F7M0), SAMN05192542_101183 (A0A1H7F7Q2), SAMN05192542_101208 (A0A1H7FFL3)
